Microbacterium maritypicum Sneb159

Carbohydrate-active enzymes of this genome, by CAZy family (locus or protein name [GenBank protein]).
Taxonomy ID: 33918
Lineage: cellular organisms; Bacteria; Bacillati; Actinomycetota; Actinomycetes; Micrococcales; Microbacteriaceae; Microbacterium
Glycoside Hydrolases (GH) in 52 proteins; GlycosylTransferases (GT) in 44 proteins; Polysaccharide Lyases (PL) in 2 proteins; Carbohydrate Esterases (CE) in 2 proteins; Carbohydrate-Binding Modules (CBM) in 10 proteins

GH1 (7): ACCO44_08785 [XFA25355.1]; ACCO44_02340 [XFA24117.1]; ACCO44_05275 [XFA24686.1]; ACCO44_08815 [XFA25361.1]; ACCO44_09285 [XFA25453.1]; ACCO44_11465 [XFA22239.1]; ACCO44_06475 [XFA24918.1]
GH2 (4): ACCO44_18540 [XFA23588.1]; ACCO44_17745 [XFA23434.1]; ACCO44_08830 [XFA25364.1]; ACCO44_08900 (UidA) [XFA25378.1]
GH3 (7): ACCO44_04305 [XFA24498.1]; ACCO44_11410 [XFA22229.1]; ACCO44_08840 [XFA25366.1]; ACCO44_17890 (fragment) [XFA25551.1]; ACCO44_02240 [XFA24099.1]; ACCO44_08790 [XFA25356.1]; ACCO44_08825 [XFA25363.1]
GH5 (1): ACCO44_17360 [XFA23359.1]
GH10 (1): ACCO44_08795 [XFA25357.1]
GH13 (3): ACCO44_02290 [XFA24108.1]; ACCO44_03380 [XFA25568.1]; ACCO44_13300 [XFA22579.1]
GH15 (1): ACCO44_02175 [XFA24086.1]
GH20 (2): ACCO44_05375 [XFA24706.1]; ACCO44_05330 [XFA24697.1]
GH29 (1): ACCO44_18535 [XFA23587.1]
GH31 (2): ACCO44_05280 (YicI) [XFA24687.1]; ACCO44_02170 [XFA24085.1]
GH35 (3): ACCO44_08855 [XFA25369.1]; ACCO44_08845 [XFA25367.1]; ACCO44_16040 [XFA23100.1]
GH38 (3): ACCO44_17350 [XFA23357.1]; ACCO44_18545 [XFA23589.1]; ACCO44_16845 [XFA23258.1]
GH43 (1): ACCO44_08810 [XFA25360.1]
GH51 (2): ACCO44_06455 [XFA24914.1]; ACCO44_17860 [XFA23455.1]
GH65 (1): ACCO44_07995 [XFA25210.1]
GH78 (2): ACCO44_08805 [XFA25359.1]; ACCO44_06370 [XFA24898.1]
GH92 (1): ACCO44_17380 [XFA23363.1]
GH93+CBM35+CBM13 (1): ACCO44_06480 [XFA24919.1]
GH114 (1): ACCO44_06615 [XFA25579.1]
GH127 (1): ACCO44_17800 [XFA23444.1]
GH130 (1): ACCO44_10385 [XFA22034.1]
GH136 (1): ACCO44_18515 (fragment) [XFA23583.1]
GH184 (1): ACCO44_07975 [XFA25206.1]
GT1 (1): ACCO44_18675 [XFA23615.1]
GT2 (16): ACCO44_01605 [XFA23975.1]; ACCO44_15120 (fragment) [XFA25585.1]; ACCO44_15195 [XFA22942.1]; ACCO44_04620 [XFA24558.1]; ACCO44_06410 [XFA24906.1]; ACCO44_03095 [XFA24265.1]; ACCO44_15080 [XFA22922.1]; ACCO44_06985 [XFA25016.1]; ACCO44_15085 [XFA22923.1]; ACCO44_15600 [XFA23018.1]; ACCO44_17465 [XFA23380.1]; ACCO44_04580 [XFA24550.1]; ACCO44_00895 [XFA23837.1]; ACCO44_15270 [XFA25537.1]; ACCO44_03060 [XFA24258.1]; ACCO44_05025 [XFA24637.1]
GT2+GT94 (1): ACCO44_03090 [XFA24264.1]
GT4 (12): ACCO44_15190 [XFA22941.1]; ACCO44_03145 [XFA24275.1]; ACCO44_14035 [XFA22719.1]; ACCO44_17335 [XFA23354.1]; ACCO44_17330 [XFA23353.1]; ACCO44_03080 [XFA24262.1]; ACCO44_04615 [XFA24557.1]; ACCO44_15155 [XFA22935.1]; ACCO44_11870 (GlgA) [XFA22315.1]; ACCO44_05105 [XFA24652.1]; ACCO44_03140 [XFA24274.1]; ACCO44_04635 [XFA24561.1]
GT20 (1): ACCO44_13800 [XFA22676.1]
GT28 (1): ACCO44_10640 [XFA22082.1]
GT39 (1): ACCO44_09250 [XFA25447.1]
GT51 (1): ACCO44_08070 [XFA25224.1]
GT119 (2): ACCO44_10635 (FtsW) [XFA22081.1]; ACCO44_00205 [XFA23701.1]
GT121 (1): ACCO44_15065 [XFA22919.1]
GTnc (6): ACCO44_15145 [XFA22933.1]; ACCO44_15160 [XFA22936.1]; ACCO44_15150 [XFA22934.1]; ACCO44_15050 [XFA22916.1]; ACCO44_15170 [XFA22938.1]; ACCO44_15225 [XFA22948.1]
PL8 (1): ACCO44_01135 [XFA23884.1]
PL8+CBM32+CBM32+CBM32 (1): ACCO44_10380 [XFA22033.1]
CE9 (2): ACCO44_01190 [XFA23895.1]; ACCO44_05370 [XFA24705.1]
CBM13 (1): ACCO44_00555 [XFA23770.1]
CBM48+GH13 (2): ACCO44_13295 (GlgX) [XFA22578.1]; ACCO44_13305 (GlgB) [XFA22580.1]
CBM50 (2): ACCO44_00835 [XFA23826.1]; ACCO44_10020 [XFA21968.1]
CBM50+CBM50+CBM50+GH184 (1): ACCO44_10580 [XFA22070.1]
CBM67+GH78 (1): ACCO44_03470 [XFA24334.1]